Organism: Vaccinium macrocarpon
Source: MapMan bin assignment (PLAZA 5.0)

Genes assigned to this bin (1):
- vmacro05068

MapMan bin: Photosynthesis > photophosphorylation > photosystem II > assembly > assembly factor (RBD1)
Identifier: 1.1.1.3.15
Parent bin: Photosynthesis > photophosphorylation > photosystem II > assembly
